# Cell cycle organisation > DNA replication > preinitiation > MCM replicative DNA helicase complex > component MCM3

Organism: Medicago truncatula
Source: MapMan bin assignment (PLAZA 5.0)

Genes assigned to this bin (1):
- Medtr4g096700

Identifier: 13.2.1.2.2
Parent bin: Cell cycle organisation > DNA replication > preinitiation > MCM replicative DNA helicase complex
